EMBL GEMs Lysinimicrobium flavum NBRC 109391: Nitrogen metabolism
Organism: Lysinimicrobium flavum NBRC 109391
3 reactions and 3 genes.
The model file names no subsystems; reactions are grouped by the subsystem or pathway that their identifiers have in BiGG, VMH, KEGG or MetaCyc, so a group may be only a fragment of its pathway.

- Allantoin + H2O → Allantoate + H+ in the cytosol. Allantoinase (EC 3.5.2.5), encoded by WP_062291216.1.
- CO2 + 5,10-Methylenetetrahydrofolate + NADH + Ammonium → Glycine + NAD+ + 5,6,7,8-Tetrahydrofolate in the cytosol. GLYCL 2 (EC 2.1.2.10), encoded by WP_062290583.1.
- 2 H+ + H2O + (-)-Ureidoglycolate → CO2 + Glyoxylate + 2 Ammonium in the cytosol. Ureidoglycolate hydrolase (EC 3.5.3.19), encoded by WP_082110107.1.

Genes: WP_062291216.1, WP_062290583.1, WP_082110107.1